EPAS1: predicted functional interactions
Reactome functional interaction network. Organism: Homo sapiens.

EPAS1 has a predicted functional interaction (classifier score) with ARNT2 (0.97), BMAL1 (0.91), ESR1 (0.89), HIF3A (0.91), MED1 (0.91), MED23 (0.91), MED26 (0.91), NDN (0.91), SIN3A (0.91).